EMBL GEMs Dysgonomonas gadei ATCC BAA 286: Inorganic Ion Transport and Metabolism
Organism: Dysgonomonas gadei ATCC BAA 286
21 reactions and 19 genes.
The model file names no subsystems; reactions are grouped by the subsystem or pathway that their identifiers have in BiGG, VMH, KEGG or MetaCyc, so a group may be only a fragment of its pathway.

1. Cadmium (+2) transport in via permease (no H+)
   Cadmium [periplasm] -> Cadmium [cytosol]
   Genes: WP_006800118.1

2. Chloride transport out via proton antiport (2:1) (periplasm)
   H+ [cytosol] + 2 Chloride [periplasm] -> 2 Chloride [cytosol] + H+ [periplasm]

3. Cobalt transport in via permease (no H+)
   Co2+ [periplasm] -> Co2+ [cytosol]
   Genes: WP_006800118.1

4. Copper transport in via permease (no H+)
   Cu2+ [periplasm] -> Cu2+ [cytosol]
   Genes: WP_006800118.1

5. Iron (II) transport via ABC system (periplasm)
   ATP [cytosol] + H2O [cytosol] + Fe2+ [periplasm] -> ADP [cytosol] + Fe2+ [cytosol] + H+ [cytosol] + Phosphate [cytosol]
   Genes: WP_006799451.1 or WP_006801457.1 or WP_044216252.1

6. Iron (II) transport in via proton symport (periplasm)
   Fe2+ [periplasm] + H+ [periplasm] -> Fe2+ [cytosol] + H+ [cytosol]
   Genes: WP_006799800.1

7. Iron (+2) transport in via permease (no H+)
   Fe2+ [periplasm] -> Fe2+ [cytosol]
   Genes: WP_006800118.1

8. Magnesium (Mg+2) ABC transporter (ubtake, periplasm), EC 3.6.3.2
   ATP [cytosol] + H2O [cytosol] + Magnesium [periplasm] -> ADP [cytosol] + H+ [cytosol] + Magnesium [cytosol] + Phosphate [cytosol]
   Genes: WP_006799231.1 or WP_006799232.1

9. Manganese transport in via permease (no H+)
   Mn2+ [periplasm] -> Mn2+ [cytosol]
   Genes: WP_006800118.1

10. Sodium proton antiporter (H:NA is 2) (periplasm)
   Sodium [cytosol] + 2 H+ [periplasm] -> 2 H+ [cytosol] + Sodium [periplasm]
   Genes: WP_006800727.1

11. Sodium transport out via proton antiport (cytoplasm to periplasm)
   Sodium [cytosol] + H+ [periplasm] -> H+ [cytosol] + Sodium [periplasm]
   Genes: WP_006798050.1

12. Ammonia reversible transport (periplasm)
   Ammonium [periplasm] <-> Ammonium [cytosol]
   Genes: WP_006797523.1 (can also be spontaneous)

13. Phosphate reversible transport via symport (periplasm)
   H+ [periplasm] + Phosphate [periplasm] <-> H+ [cytosol] + Phosphate [cytosol]
   Genes: WP_006800152.1

14. Phosphate transport via ABC system (uptake, periplasm), EC 3.6.3.27
   ATP [cytosol] + H2O [cytosol] + Phosphate [periplasm] -> ADP [cytosol] + H+ [cytosol] + 2 Phosphate [cytosol]
   Genes: WP_006799574.1 and WP_006799575.1 and WP_006799576.1 and WP_006799577.1

15. Sulfate transport in via proton symport (periplasm to cytoplasm)
   H+ [periplasm] + Sulfate [periplasm] -> H+ [cytosol] + Sulfate [cytosol]

16. Potassium transport in via proton symport (periplasm)
   H+ [periplasm] + Potassium [periplasm] -> H+ [cytosol] + Potassium [cytosol]
   Genes: WP_006800190.1 or WP_006800990.1

17. Potassium transport out via proton antiport (periplasm)
   Potassium [cytosol] + H+ [periplasm] -> H+ [cytosol] + Potassium [periplasm]
   Genes: WP_006799318.1

18. Nickle (Ni+2) transport out via proton antiport (periplasm)
   Nickel [cytosol] + H+ [periplasm] -> H+ [cytosol] + Nickel [periplasm]

19. Nickel transport via ABC system (uptake, periplasm), EC 3.6.3.24
   ATP [cytosol] + H2O [cytosol] + Nickel [periplasm] -> ADP [cytosol] + H+ [cytosol] + Nickel [cytosol] + Phosphate [cytosol]
   Genes: WP_006799231.1

20. Zinc (Zn+2) ABC transporter, efflux (periplasm), EC 3.6.3.5
   ATP [cytosol] + H2O [cytosol] + Zinc [cytosol] -> ADP [cytosol] + H+ [cytosol] + Phosphate [cytosol] + Zinc [periplasm]
   Genes: WP_006801093.1

21. Zinc transport in via permease (no H+)
   Zinc [periplasm] -> Zinc [cytosol]
   Genes: WP_006800118.1

Genes: WP_006800118.1, WP_006799451.1, WP_006801457.1, WP_044216252.1, WP_006799800.1, WP_006800190.1, WP_006800990.1, WP_006799318.1, WP_006799231.1, WP_006799232.1, WP_006800727.1, WP_006798050.1, WP_006797523.1, WP_006800152.1, WP_006799574.1, WP_006799575.1, WP_006799576.1, WP_006799577.1, WP_006801093.1